Alanine, aspartate and glutamate metabolism - Paenisporosarcina cavernae
KEGG pathway paek00250
Organism: Paenisporosarcina cavernae (Prokaryotes > Bacteria > Bacilli > Paenisporosarcina)
Derived from the reference map by orthology, which does not show that the pathway is active here.
Only part of this genome's gene assignments is listed here.
Class: Metabolism > Amino acid metabolism

## Reactions
L-Glutamate => L-Glutamine. ATP + L-Glutamate + Ammonia <=> ADP + Orthophosphate + L-Glutamine (R00253, EC 6.3.1.2). Catalysed by glutamine synthetase: glnA (D3873_05300).
L-Glutamine => Ammonia + L-Glutamate. L-Glutamine + H2O <=> L-Glutamate + Ammonia (R00256, EC 3.5.1.2, 6.3.5.5). Catalysed by glutaminase: glsA (D3873_01410); carbamoyl-phosphate synthase small subunit: D3873_04545; phosphoribosylformylglycinamidine synthase subunit PurQ / glutaminase: purQ (D3873_10790).
L-Glutamine => Carbamoyl phosphate. 2 ATP + L-Glutamine + HCO3- + H2O <=> 2 ADP + Orthophosphate + L-Glutamate + Carbamoyl phosphate (R00575, EC 6.3.5.5). Catalysed by carbamoyl-phosphate synthase small subunit: D3873_04545.
L-Glutamine => D-Glucosamine 6-phosphate. L-Glutamine + D-Fructose 6-phosphate <=> L-Glutamate + D-Glucosamine 6-phosphate (R00768, EC 2.6.1.16). Catalysed by glutamine---fructose-6-phosphate transaminase (isomerizing): glmS (D3873_12235).
(S)-1-Pyrroline-5-carboxylate <=> L-Glutamate. (S)-1-Pyrroline-5-carboxylate + NAD+ + 2 H2O <=> L-Glutamate + NADH + H+ (R00707, EC 1.2.1.88). Catalysed by 1-pyrroline-5-carboxylate dehydrogenase: pruA (D3873_08615).
(S)-1-Pyrroline-5-carboxylate <=> L-Glutamate. (S)-1-Pyrroline-5-carboxylate + NADP+ + 2 H2O <=> L-Glutamate + NADPH + H+ (R00708, EC 1.2.1.88). Catalysed by 1-pyrroline-5-carboxylate dehydrogenase: pruA.
Pyruvate => L-Alanine. L-Alanine + NAD+ + H2O <=> Pyruvate + Ammonia + NADH + H+ (R00396, EC 1.4.1.1). Catalysed by alanine dehydrogenase: ald (D3873_08020).
L-Aspartate <=> Oxaloacetate. L-Aspartate + 2-Oxoglutarate <=> Oxaloacetate + L-Glutamate (R00355, EC 2.6.1.1). Catalysed by aspartate aminotransferase: D3873_05775.
L-Asparagine => L-Aspartate. L-Asparagine + H2O <=> L-Aspartate + Ammonia (R00485, EC 3.5.1.1). Catalysed by L-asparaginase: D3873_05535.
L-Aspartate <=> L-Asparagine. ATP + L-Aspartate + L-Glutamine + H2O <=> AMP + Diphosphate + L-Asparagine + L-Glutamate (R00578, EC 6.3.5.4). Catalysed by asparagine synthase (glutamine-hydrolysing): asnB (D3873_10885).
